Proline degradation in Dolichospermum flos-aquae CCAP 1403 13F

Genome GCF_012516395.1 (Cyanobacteriota); 2 of 2 orthologous groups present.

- AdhE, Succinate-semialdehyde dehydrogenase (COG1012; EC 1.2.1.16): HGD76_RS07015 (WP_015079672.1, 473 aa), HGD76_RS12815 (WP_168696025.1, 455 aa), HGD76_RS22400 (WP_168653548.1, 461 aa), HGD76_RS22620 (WP_168697104.1, 992 aa)
- PutA, Proline dehydrogenase (COG0506; EC 1.5.5.2): HGD76_RS22620 (WP_168697104.1, 992 aa)
